# Other glycan degradation - Streptomyces cinereoruber
KEGG pathway scin00511
Organism: Streptomyces cinereoruber (Prokaryotes > Bacteria > Actinomycetota > Streptomyces)
Derived from the reference map by orthology, which does not show that the pathway is active here.
Class: Metabolism > Glycan biosynthesis and metabolism

Genes
  CP977_21345: beta-N-acetylglucosaminidase [K12373; EC 3.2.1.52]
  CP977_04195: beta-hexosaminidase [K12373; EC 3.2.1.52]
  CP977_12500: beta-N-acetylhexosaminidase [K12373; EC 3.2.1.52]
  CP977_13135: beta-N-acetylhexosaminidase [K12373; EC 3.2.1.52]
  CP977_29540: glycosyl hydrolase [K01201; EC 3.2.1.45]
